Organism: Rugamonas brunnea. Proteins placed by automatic annotation (unreviewed entries).

Sub-pathway: isocitrate from oxaloacetate
Step 1 of 2: citrate synthase (unknown stereospecificity) (EC 2.3.3.16); citrate (Si)-synthase (EC 2.3.3.1). Genes: gltA (H3H37_23190, A0A7W2EWQ4)
  oxaloacetate + acetyl-CoA + H2O = citrate + CoA + H(+) [RHEA:16845]
Step 1 of 2: citrate synthase (unknown stereospecificity) (EC 2.3.3.16); citrate (Si)-synthase (EC 2.3.3.1); 2-methylcitrate synthase (EC 2.3.3.5). Genes: prpC (H3H37_08930, A0A7W2ER88)
  oxaloacetate + acetyl-CoA + H2O = citrate + CoA + H(+) [RHEA:16845]
  propanoyl-CoA + oxaloacetate + H2O = (2S,3S)-2-methylcitrate + CoA + H(+) [RHEA:23780]
Step 2 of 2: aconitate hydratase (EC 4.2.1.3); 2-methylisocitrate dehydratase (EC 4.2.1.99). Genes: acnB (H3H37_16090, A0A7W2EU21), acnA (H3H37_23140, A0A7W2IE55)
  citrate = D-threo-isocitrate [RHEA:10336]
  (2S,3R)-3-hydroxybutane-1,2,3-tricarboxylate = 2-methyl-cis-aconitate + H2O [RHEA:17941]

Sub-pathway: succinate from succinyl-CoA (ligase route)
Step 1 of 1: succinate--CoA ligase (ADP-forming) (EC 6.2.1.5); succinate--CoA ligase (GDP-forming) (EC 6.2.1.4). Genes: sucD (H3H37_18550, A0A7W2EUW8), sucC (H3H37_18555, A0A7W2EUX5)
  succinate + ATP + CoA = succinyl-CoA + ADP + phosphate [RHEA:17661]
  GTP + succinate + CoA = succinyl-CoA + GDP + phosphate [RHEA:22120]

Sub-pathway: fumarate from succinate (eukaryal route)
Step 1 of 1: succinate dehydrogenase (EC 1.3.5.1). Genes: H3H37_23175 (A0A7W2EWM7)
  a quinone + succinate = fumarate + a quinol [RHEA:40523]

Sub-pathway: (S)-malate from fumarate
Step 1 of 1: fumarate hydratase (EC 4.2.1.2). Genes: fumC (H3H37_08125, A0A7W2IBD1)
  (S)-malate = fumarate + H2O [RHEA:12460]

Not placed at a step:
Other members. Genes: sdhD (H3H37_23170, A0A7W2EWN6)

Pathway: tricarboxylic acid cycle (carbohydrate metabolism) in Rugamonas brunnea.
